# Novobiocin biosynthesis - Achromobacter insolitus
KEGG pathway ais00401
Organism: Achromobacter insolitus (Prokaryotes > Bacteria > Betaproteobacteria > Achromobacter)
Projected from a reference pathway through KEGG orthologs, so not all of it need apply to this organism.
Class: Metabolism > Biosynthesis of other secondary metabolites

## Reactions
- L-Tyrosine <=> 3-(4-Hydroxyphenyl)pyruvate. L-Tyrosine + 2-Oxoglutarate <=> 3-(4-Hydroxyphenyl)pyruvate + L-Glutamate (R00734, EC 2.6.1.1, 2.6.1.57, 2.6.1.9). Catalysed by aspartate aminotransferase: BUW96_22790; histidinol-phosphate aminotransferase: BUW96_01255, BUW96_26705, BUW96_17810; aromatic-amino-acid transaminase: BUW96_09310.
- Prephenate => 3-(4-Hydroxyphenyl)pyruvate. Prephenate + NAD+ <=> 3-(4-Hydroxyphenyl)pyruvate + CO2 + NADH + H+ (R01728, EC 1.3.1.12). Catalysed by prephenate dehydrogenase: BUW96_17805.
